One subsystem of AGORA2 Vibrio cholerae A1552, a genome-scale metabolic model of Vibrio cholerae A1552, version 2.01: 7 reactions and 8 genes.

- L-alanine + H+ + Pimeloyl-CoA <=> 8-Amino-7-oxononanoate + CO2 + CoA in the cytosol. 8-amino-7-oxononanoate synthase (EC 2.3.1.47), encoded by C1H56_RS04350.
- 8-Amino-7-oxononanoate + S-Adenosyl-L-methionine <=> S-Adenosyl-4-methylthio-2-oxobutanoate + 7,8-Diaminononanoate in the cytosol. adenosylmethionine-8-amino-7-oxononanoate transaminase (EC 2.6.1.62), encoded by C1H56_RS04340.
- ATP + CO2 + 7,8-Diaminononanoate => ADP + Dethiobiotin + 3 H+ + phosphate in the cytosol. dethiobiotin synthase (EC 6.3.3.3), encoded by C1H56_RS04360.
- S-Adenosyl-L-methionine + Dethiobiotin + Sulfur => Biotin + 5-Deoxyadenosine + H+ + L-methionine in the cytosol. Biotin synthase (EC 2.8.1.6), encoded by C1H56_RS04345.
- d-biotin d-sulfoxide + H+ + NADH => Biotin + H2O + NAD+ in the cytosol. Biotin sulfoxide reductase (EC 1.-.-.-), encoded by C1H56_RS08740.
- d-biotin d-sulfoxide + H+ + NADPH => Biotin + H2O + NADP+ in the cytosol. Biotin sulfoxide reductase (EC 1.-.-.-), encoded by C1H56_RS08740.
- Holocarboxylase (biotin covalent bound to Lys residue of apoC) + ATP + Bicarbonate => ADP + Carboxybiotin-carboxyl-carrier protein + H+ + phosphate in the cytosol. biotin-carboxyl-carrier-protein:carbon-dioxide ligase (ADP-forming), encoded by C1H56_RS00295 and C1H56_RS13330 and unknown gene and C1H56_RS13325.

Subsystem: Biotin metabolism